Polypeptide chain elongation in Selenomonas sputigena ATCC 35185

Class: Protein biosynthesis. Proteins placed by automatic annotation (unreviewed entries).

Other members. Genes: efp (Selsp_1064, C9LUP7)
